Cell cycle organisation > cytokinesis > phragmoplast disassembly > NACK-PQR signalling pathway
Brassica oleracea, MapMan bin assignment (PLAZA 5.0)

Identifier: 13.4.4.1
Parent bin: Cell cycle organisation > cytokinesis > phragmoplast disassembly
Child terms with annotated genes: Cell cycle organisation > cytokinesis > phragmoplast disassembly > NACK-PQR signalling pathway > microtubule-destabilizing kinesin (NACK) (2); Cell cycle organisation > cytokinesis > phragmoplast disassembly > NACK-PQR signalling pathway > MAPKK-kinase (NPK/ANP) (2); Cell cycle organisation > cytokinesis > phragmoplast disassembly > NACK-PQR signalling pathway > MAPK-kinase (NQK/ANQ) (4); Cell cycle organisation > cytokinesis > phragmoplast disassembly > NACK-PQR signalling pathway > MAP-kinase (NRK/MPK) (8)

Cell cycle organisation > cytokinesis > phragmoplast disassembly > NACK-PQR signalling pathway > microtubule-destabilizing kinesin (NACK) (2):
- BolC5t30361H
- BolSC21t60223H

Cell cycle organisation > cytokinesis > phragmoplast disassembly > NACK-PQR signalling pathway > MAPKK-kinase (NPK/ANP) (2):
- BolC5t34783H
- BolC5t29458H

Cell cycle organisation > cytokinesis > phragmoplast disassembly > NACK-PQR signalling pathway > MAPK-kinase (NQK/ANQ) (4):
BolC9t57669H, BolC1t00927H, BolC7t45958H, BolC3t13994H

Cell cycle organisation > cytokinesis > phragmoplast disassembly > NACK-PQR signalling pathway > MAP-kinase (NRK/MPK) (8):
BolC3t19268H, BolC3t12569H, BolC3t16173H, BolC8t52559H, BolC4t22317H, BolC4t22104H, BolC9t56368H, BolC3t15268H
